Entner-Doudoroff pathway in Marinobacter guineae

Class: Carbohydrate metabolism. Proteins placed by automatic annotation (unreviewed entries).

Member: phosphogluconate dehydratase (EC 4.2.1.12). Genes: edd (CLH62_02820, A0A2G1VIJ6)
  6-phospho-D-gluconate = 2-dehydro-3-deoxy-6-phospho-D-gluconate + H2O [RHEA:17277]
